Organism: Acer truncatum
Source: MapMan bin assignment (PLAZA 5.0)

Type-II (8):
Atru.BG.96.p, Atru.chr6.3072, Atru.chr6.3071, Atru.chr6.3073, Atru.chr4.1109, Atru.chr10.1980, Atru.chr10.2015, Atru.chr3.4193

Oxidase (4):
Atru.chr6.1138, Atru.chr6.2100, Atru.chr6.2103, Atru.chr6.2104

Mitochondrial uncoupling protein (2):
Atru.chr3.4054, Atru.chr8.2133

MapMan bin: Cellular respiration > oxidative phosphorylation > alternative NAD(P)H dehydrogenase activities
Identifier: 2.4.2
Parent bin: Cellular respiration > oxidative phosphorylation
Child terms with annotated genes: Cellular respiration > oxidative phosphorylation > alternative NAD(P)H dehydrogenase activities > type-II NAD(P)H dehydrogenase activities (8); Cellular respiration > oxidative phosphorylation > alternative NAD(P)H dehydrogenase activities > alternative oxidase (AOx) (4); Cellular respiration > oxidative phosphorylation > alternative NAD(P)H dehydrogenase activities > mitochondrial uncoupling protein (PUMP) (2)
